L-isoleucine biosynthesis in Photobacterium swingsii

Class: Amino-acid biosynthesis. Proteins placed by automatic annotation (unreviewed entries).

Sub-pathway: 2-oxobutanoate from L-threonine
Step 1 of 1: threonine ammonia-lyase (EC 4.3.1.19). Genes: ilvA (C9I94_22860, A0A2T3NUX7)
  L-threonine = 2-oxobutanoate + NH4(+) [RHEA:22108]

Sub-pathway: L-isoleucine from 2-oxobutanoate
Step 1 of 4: acetolactate synthase (EC 2.2.1.6). Genes: C9I94_20130 (A0A0J8V9W5), C9I94_22840 (A0A0J8XVG2), C9I94_20125 (A0A2T3P1V9)
  2 pyruvate + H(+) = (2S)-2-acetolactate + CO2 [RHEA:25249]
Step 2 of 4: ketol-acid reductoisomerase (NADP(+)) (EC 1.1.1.86); ketol-acid reductoisomerase [NAD(P)(+)] (EC 1.1.1.383). Genes: ilvC (C9I94_13170, A0A0J8XSQ2)
  (2R)-2,3-dihydroxy-3-methylbutanoate + NADP(+) = (2S)-2-acetolactate + NADPH + H(+) [RHEA:22068]
  (2R,3R)-2,3-dihydroxy-3-methylpentanoate + NADP(+) = (S)-2-ethyl-2-hydroxy-3-oxobutanoate + NADPH + H(+) [RHEA:13493]
Step 3 of 4: dihydroxy-acid dehydratase (EC 4.2.1.9). Genes: ilvD (C9I94_22855, A0A2T3NUV8)
  (2R)-2,3-dihydroxy-3-methylbutanoate = 3-methyl-2-oxobutanoate + H2O [RHEA:24809]
  (2R,3R)-2,3-dihydroxy-3-methylpentanoate = (S)-3-methyl-2-oxopentanoate + H2O [RHEA:27694]
Step 4 of 4: branched-chain-amino-acid transaminase (EC 2.6.1.42). Genes: ilvE (C9I94_22850, A0A0J8V843)
  L-isoleucine + 2-oxoglutarate = (S)-3-methyl-2-oxopentanoate + L-glutamate [RHEA:24801]
  L-valine + 2-oxoglutarate = 3-methyl-2-oxobutanoate + L-glutamate [RHEA:24813]
  L-leucine + 2-oxoglutarate = 4-methyl-2-oxopentanoate + L-glutamate [RHEA:18321]
